Pyrimidine salvage in Vulgatibacter incomptus DSM 27710

Genome GCF_001263175.1 (Myxococcota); 4 of 11 orthologous groups present.

- Cdd, Cytidine deaminase (COG0295; EC 3.5.4.5): AKJ08_RS03355 (WP_082343372.1, 166 aa)
- SsnA, Cytosine deaminase (COG0402; EC 3.5.4.1): AKJ08_RS01085 (WP_050724366.1, 432 aa), AKJ08_RS15970 (WP_050726979.1, 457 aa)
- DeoA, Thymidine phosphorylase (COG0213; EC 2.4.2.4): AKJ08_RS03345 (WP_050724761.1, 434 aa)
- NrdA, Ribonucleotide reductase alpha subunit (COG0209; EC 1.17.4.1): AKJ08_RS06770 (WP_050727465.1, 933 aa)
Not found in this genome: Upp (COG0035), PyrR (COG2065), Udk (COG0572), NrdB (COG0208), Tdk (COG1435), Udp (COG2820), URH1 (COG1957)
